9691 (GEMsforTrophicLevels): Fatty acid elongation (odd-chain)
Organism: Panthera pardus
12 reactions and 17 genes.

reaction | equation | compartment | EC | gene rule | PMID
Very-Long-Chain 3-Oxoacyl Coenzyme A Synthase | H+ + heptadecanoyl-CoA + malonyl-CoA → 3-oxononadecanoyl-CoA + CO2 + CoA | cytosol | 2.3.1.199 | ELOVL3 or ELOVL7 or ELOVL5 or ELOVL4 or ELOVL6 or ELOVL1 or ELOVL2 | 10479480
Very-Long-Chain 3-Oxoacyl Coenzyme A Reductase | 3-oxononadecanoyl-CoA + H+ + NADPH → 3-hydroxynonadecanoyl-CoA + NADP+ | cytosol | 1.1.1.330 | HSD17B12 | 10479480
Very-Long-Chain (3R)-3-Hydroxyacyl Coenzyme A Dehydratase | 3-hydroxynonadecanoyl-CoA → (2E)-nonadecenoyl-CoA + H2O | cytosol | 4.2.1.134 | HACD1 or HACD4 or HACD3 or HACD2 or HIGD2A or ENSPPRG00000022183 | 10479480
Very-Long-Chain Enoyl Coenzyme A Reductase | (2E)-nonadecenoyl-CoA + H+ + NADPH → NADP+ + nonadecanoyl-CoA | cytosol | 1.3.1.93 | TECRL or ENSPPRG00000000898 or ENSPPRG00000008632 | 10479480
Very-Long-Chain 3-Oxoacyl Coenzyme A Synthase | H+ + malonyl-CoA + nonadecanoyl-CoA → 3-oxoheneicosanoyl-CoA + CO2 + CoA | cytosol | 2.3.1.199 | ELOVL3 or ELOVL7 or ELOVL5 or ELOVL4 or ELOVL6 or ELOVL1 or ELOVL2 | 10479480
Very-Long-Chain 3-Oxoacyl Coenzyme A Reductase | 3-oxoheneicosanoyl-CoA + H+ + NADPH → 3-hydroxyheneicosanoyl-CoA + NADP+ | cytosol | 1.1.1.330 | HSD17B12 | 10479480
Very-Long-Chain (3R)-3-Hydroxyacyl Coenzyme A Dehydratase | 3-hydroxyheneicosanoyl-CoA → (2E)-heneicosenoyl-CoA + H2O | cytosol | 4.2.1.134 | HACD1 or HACD4 or HACD3 or HACD2 or HIGD2A or ENSPPRG00000022183 | 10479480
Very-Long-Chain Enoyl Coenzyme A Reductase | (2E)-heneicosenoyl-CoA + H+ + NADPH → heneicosanoyl-CoA + NADP+ | cytosol | 1.3.1.93 | TECRL or ENSPPRG00000000898 or ENSPPRG00000008632 | 10479480
Very-Long-Chain 3-Oxoacyl Coenzyme A Synthase | H+ + heneicosanoyl-CoA + malonyl-CoA → 3-oxotricosanoyl-CoA + CO2 + CoA | cytosol | 2.3.1.199 | ELOVL3 or ELOVL7 or ELOVL5 or ELOVL4 or ELOVL6 or ELOVL1 or ELOVL2 | 10479480
Very-Long-Chain 3-Oxoacyl Coenzyme A Reductase | 3-oxotricosanoyl-CoA + H+ + NADPH → 3-hydroxytricosanoyl-CoA + NADP+ | cytosol | 1.1.1.330 | HSD17B12 | 10479480
Very-Long-Chain (3R)-3-Hydroxyacyl Coenzyme A Dehydratase | 3-hydroxytricosanoyl-CoA → (2E)-tricosenoyl-CoA + H2O | cytosol | 4.2.1.134 | HACD1 or HACD4 or HACD3 or HACD2 or HIGD2A or ENSPPRG00000022183 | 10479480
Very-Long-Chain Enoyl Coenzyme A Reductase | (2E)-tricosenoyl-CoA + H+ + NADPH → NADP+ + tricosanoyl-CoA | cytosol | 1.3.1.93 | ENSPPRG00000000898 or ENSPPRG00000008632 | 10479480